Gut microbiome atlas model msp_0684: One carbon pool by folate
Organism: unclassified Muribaculaceae (metagenomic species pangenome msp_0684)
16 reactions.
The model file names no subsystems; reactions are grouped by the subsystem or pathway that their identifiers have in BiGG, VMH, KEGG or MetaCyc, so a group may be only a fragment of its pathway.

1. 5,6,7,8-Tetrahydrofolate:NAD+ oxidoreductase, EC 1.5.1.3
   NADH + H+ + Dihydrofolate -> NAD + Tetrahydrofolate  (cytosol)

2. dihydrofolate reductase, EC 1.5.1.3
   2 NADP + Tetrahydrofolate -> 2 NADPH + 2 H+ + Folate  (cytosol)

3. 5,6,7,8-Tetrahydrofolate:NAD+ oxidoreductase, EC 1.5.1.3
   2 NAD + Tetrahydrofolate <-> 2 NADH + 2 H+ + Folate  (cytosol)

4. 5,6,7,8-Tetrahydrofolate:NADP+ oxidoreductase, EC 1.5.1.3
   NADPH + H+ + Dihydrofolate -> NADP + Tetrahydrofolate  (cytosol)

5. 5,10-methylenetetrahydrofolate:NADP+ oxidoreductase, EC 1.5.1.5
   NADP + 5-10-Methylenetetrahydrofolate <-> NADPH + 5-10-Methenyltetrahydrofolate  (cytosol)

6. 5,10-Methenyltetrahydrofolate 5-hydrolase(decyclizing), EC 3.5.4.9, 6.3.4.3
   H2O + 5-10-Methenyltetrahydrofolate <-> H+ + 10-Formyltetrahydrofolate  (cytosol)

7. 10-Formyltetrahydrofolate:L-methionyl-tRNA N-formyltransferase, EC 2.1.2.9
   10-Formyltetrahydrofolate + L-Methionyl-tRNA -> H+ + Tetrahydrofolate + N-Formylmethionyl-tRNA  (cytosol)

8. S-Aminomethyldihydrolipoylprotein:(6S)-tetrahydrofolate, EC 2.1.2.10
   H2O + 5-10-Methenyltetrahydrofolate <-> H+ + 5-Formyltetrahydrofolate  (cytosol)

9. 5-Formyltetrahydrofolate cyclo-ligase (ADP-forming), EC 6.3.3.2
   ATP + 5-Formyltetrahydrofolate -> ADP + Phosphate + 5-10-Methenyltetrahydrofolate  (cytosol)

10. rxn03005, EC 2.1.2.2
   H2O + 5-10-Methenyltetrahydrofolate + GAR -> 2 H+ + Tetrahydrofolate + N-Formyl-GAR  (cytosol)

11. 5-Formyltetrahydrofolate:L-glutamate N-formiminotransferase, EC 2.1.2.5
   L-Glutamate + 5-Formyltetrahydrofolate -> H+ + Tetrahydrofolate + N-Formyl-L-glutamate  (cytosol)

12. 5-methyltetrahydrofolate:NADP+ oxidoreductase, EC 1.5.1.20, 1.7.99.5
   NADPH + H+ + 5-10-Methylenetetrahydrofolate -> NADP + 5-Methyltetrahydrofolate  (cytosol)

13. Dihydrofolate:NAD+ oxidoreductase, EC 1.5.1.3
   NAD + Dihydrofolate -> NADH + H+ + Folate  (cytosol)

14. Dihydrofolate:NADP+ oxidoreductase, EC 1.5.1.3
   NADP + Dihydrofolate -> NADPH + H+ + Folate  (cytosol)

15. 5-Formiminotetrahydrofolate ammonia-lyase (cyclizing), EC 4.3.1.4
   2 H+ + 5-Formiminotetrahydrofolate -> NH3 + 5-10-Methenyltetrahydrofolate  (cytosol)

16. 5-methyltetrahydrofolate:NAD+ oxidoreductase, EC 1.5.1.20
   NADH + H+ + 5-10-Methylenetetrahydrofolate -> NAD + 5-Methyltetrahydrofolate  (cytosol)